One subsystem of AGORA2 Vibrio cholerae A1552, a genome-scale metabolic model of Vibrio cholerae A1552, version 2.01: 8 reactions and 8 genes.

- 5-amino-1-(5-phospho-D-ribosyl)imidazole + H2O -> 4-Amino-5-hydroxymethyl-2-methylpyrimidine + glycolaldehyde + 0.5 O2 + phosphate in the cytosol. 4-amino-5-hydroxymethyl-2-methylpyrimidine synthetase, encoded by C1H56_RS13205. MetaNetX MNXR80464.
- 4-Amino-5-hydroxymethyl-2-methylpyrimidine + ATP -> 4-Amino-2-methyl-5-phosphomethylpyrimidine + ADP + H+ in the cytosol. hydroxymethylpyrimidine kinase (ATP) (EC 2.7.1.49), encoded by C1H56_RS05245. MetaNetX MNXR2985.
- 4-Amino-2-methyl-5-phosphomethylpyrimidine + ATP -> 2-Methyl-4-amino-5-hydroxymethylpyrimidine diphosphate + ADP in the cytosol. phosphomethylpyrimidine kinase (EC 2.7.4.7), encoded by C1H56_RS05245. MetaNetX MNXR69768.
- 2-Methyl-4-amino-5-hydroxymethylpyrimidine diphosphate + 4-Methyl-5-(2-phosphoethyl)-thiazole + H+ -> Diphosphate + Thiamin monophosphate in the cytosol. thiamine-phosphate diphosphorylase (EC 2.5.1.3), encoded by C1H56_RS13200. MetaNetX MNXR55960.
- ATP + Thiamin monophosphate -> ADP + Thiamine diphosphate in the cytosol. thiamine-phosphate kinase (EC 2.7.4.16), encoded by C1H56_RS10325.
- 5-amino-1-(5-phospho-D-ribosyl)imidazole + H2O + NAD+ -> 4-Amino-2-methyl-5-phosphomethylpyrimidine + 2 Formate + 3 H+ + NADH in the cytosol. 4-amino-2-methyl-5-phosphomethylpyrimidine synthetase, no gene assigned. MetaNetX MNXR68362.
- ATP + L-cysteine + 1-deoxy-D-xylulose 5-phosphate + L-tyrosine -> 4-Hydroxy-benzyl alcohol + 4-Methyl-5-(2-phosphoethyl)-thiazole + L-alanine + AMP + CO2 + H2O + H+ + Diphosphate in the cytosol. thiazole phosphate synthesis, encoded by C1H56_RS13190 and unknown genes and C1H56_RS13195 and unknown gene and C1H56_RS13185. MetaNetX MNXR69971.
- ATP + Thiamin -> ADP + H+ + Thiamin monophosphate in the cytosol. thiamine kinase (EC 2.7.1.89), encoded by C1H56_RS08465.

Subsystem: Thiamine metabolism